Urea degradation in Actinopolyspora biskrensis

Class: Nitrogen metabolism. Proteins placed by automatic annotation (unreviewed entries).

Sub-pathway: CO(2) and NH(3) from urea (urease route)
Step 1 of 1: urease (EC 3.5.1.5). Genes: ureA (FHR84_000642, A0A852YTQ1), FHR84_002869 (A0A852YY32), ureB (FHR84_002868, A0A852YZX6), FHR84_000640 (A0A852Z0Z2), ureA (FHR84_002867, A0A852Z185)
  urea + 2 H2O + H(+) = hydrogencarbonate + 2 NH4(+) [RHEA:20557]
